One subsystem of EMBL GEMs Thioalkalivibrio paradoxus ARh 1, a genome-scale metabolic model of Thioalkalivibrio paradoxus ARh 1: 7 reactions and 8 genes.
The model file names no subsystems; reactions are grouped by the subsystem or pathway that their identifiers have in BiGG, VMH, KEGG or MetaCyc, so a group may be only a fragment of its pathway.

1. Isocitrate lyase, EC 4.1.3.1
   Isocitrate => Glyoxylate + Succinate  (cytosol)
   Genes: WP_006748562.1

2. Malate synthase, EC 2.3.3.9
   Acetyl-CoA + Glyoxylate + H2O => Coenzyme A + H+ + L-Malate  (cytosol)
   Genes: WP_006748568.1

3. Malic enzyme (NAD), EC 1.1.1.39
   L-Malate + Nicotinamide adenine dinucleotide => CO2 + Nicotinamide adenine dinucleotide - reduced + Pyruvate  (cytosol)
   Genes: WP_006745900.1 or WP_006746818.1

4. Inorganic diphosphatase, EC 3.6.1.1
   H2O + Diphosphate => H+ + 2 Phosphate  (cytosol)
   Genes: WP_006748599.1 or WP_006749015.1

5. Inorganic triphosphatase, EC 3.6.1.25
   H2O + Inorganic triphosphate => H+ + Phosphate + Diphosphate  (cytosol)
   Genes: WP_006749015.1

6. Phosphoenolpyruvate carboxylase, EC 4.1.1.31
   CO2 + H2O + Phosphoenolpyruvate => H+ + Oxaloacetate + Phosphate  (cytosol)
   Genes: WP_006748907.1

7. Phosphoenolpyruvate carboxykinase, EC 4.1.1.49
   ATP + Oxaloacetate => ADP + CO2 + Phosphoenolpyruvate  (cytosol)
   Genes: WP_006746463.1

Subsystem: Anaplerotic Reactions